Organism: Chlamydomonas reinhardtii
Source: MapMan bin assignment (PLAZA 5.0)

Transcriptional CCA1 coregulator (1):
CHLRE_12g485750v5

Regulator (1):
CHLRE_01g044150v5

Light-dependent regulator (1):
- CHLRE_07g341300v5 (uncharacterized protein)

MapMan bin: Multi-process regulation > circadian clock system
Identifier: 27.1
Parent bin: Multi-process regulation
Child terms with annotated genes: Multi-process regulation > circadian clock system > transcriptional CCA1 coregulator (CSU4) (1); Multi-process regulation > circadian clock system > circadian clock regulator (FIO1) (1); Multi-process regulation > circadian clock system > light-dependent circadian clock regulator (XCT) (1)
